Organism: Streptomyces variegatus. Proteins placed by automatic annotation (unreviewed entries).

Other members. Genes: UK15_00925 (A0A0M2GYV2)

Pathway: L-arabinan degradation (glycan metabolism) in Streptomyces variegatus.
